A KEGG organism pathway
Organism: Cupriavidus campinensis (Prokaryotes > Bacteria > Betaproteobacteria > Cupriavidus)
The steps and any description are KEGG's general ones. This genome's genes are matched to them by orthology.

Reaction sequence 1 (genes listed for only part of it):
1) L-Methionine => S-Adenosyl-L-methionine. Orthophosphate + Diphosphate + S-Adenosyl-L-methionine <=> ATP + L-Methionine + H2O (R00177, EC 2.5.1.6). Catalysed by S-adenosylmethionine synthetase: metK (M5D45_00930).
2) S-Adenosyl-L-methionine => S-Adenosyl-L-homocysteine. S-Adenosyl-L-methionine + DNA cytosine <=> S-Adenosyl-L-homocysteine + 5-Methylcytosine in DNA (R04858, EC 2.1.1.37). Catalysed by DNA (cytosine-5)-methyltransferase 1: M5D45_09645.
3) S-Adenosyl-L-homocysteine => L-Homocysteine. S-Adenosyl-L-homocysteine + H2O <=> Adenosine + L-Homocysteine (R00192, EC 3.13.2.1). Catalysed by adenosylhomocysteinase: ahcY (M5D45_01020).
4) L-Serine + L-Homocysteine => L-Cystathionine. Reaction R01290. No gene is listed for this step.

Further reactions:
- Tetrahydrofolate <=> 5,10-Methylenetetrahydrofolate. 5,10-Methylenetetrahydrofolate + Glycine + H2O <=> Tetrahydrofolate + L-Serine (R00945, EC 2.1.2.1). Catalysed by glycine hydroxymethyltransferase: M5D45_12570.
- 5-Methyltetrahydrofolate <=> Tetrahydrofolate. 5-Methyltetrahydrofolate + L-Homocysteine <=> Tetrahydrofolate + L-Methionine (R00946, EC 2.1.1.13). Catalysed by 5-methyltetrahydrofolate--homocysteine methyltransferase: M5D45_00535, metH (M5D45_00540).
- Tetrahydrofolate <=> 5,10-Methylenetetrahydrofolate. [Protein]-S8-aminomethyldihydrolipoyllysine + Tetrahydrofolate <=> Dihydrolipoylprotein + 5,10-Methylenetetrahydrofolate + Ammonia (R04125, EC 2.1.2.10). Catalysed by glycine cleavage system T protein (aminomethyltransferase): gcvT (M5D45_16985).
- 5,10-Methylenetetrahydrofolate <=> Dihydrofolate. dUMP + 5,10-Methylenetetrahydrofolate <=> Dihydrofolate + dTMP (R02101, EC 2.1.1.45). Catalysed by thymidylate synthase: M5D45_11940.
- Dihydrofolate <=> Tetrahydrofolate. Tetrahydrofolate + NAD+ <=> Dihydrofolate + NADH + H+ (R00936, EC 1.5.1.3). Catalysed by dihydrofolate reductase: M5D45_11945.
- Dihydrofolate <=> Tetrahydrofolate. Tetrahydrofolate + NADP+ <=> Dihydrofolate + NADPH + H+ (R00939, EC 1.5.1.3). Catalysed by dihydrofolate reductase: M5D45_11945.
- 5,10-Methenyltetrahydrofolate => Folinic acid. Folinic acid <=> 5,10-Methenyltetrahydrofolate + H2O (R02300, EC 2.1.2.10). Catalysed by glycine cleavage system T protein (aminomethyltransferase): gcvT.
- Folinic acid => 5,10-Methenyltetrahydrofolate. ATP + Folinic acid + H+ <=> ADP + Orthophosphate + 5,10-Methenyltetrahydrofolate (R02301, EC 6.3.3.2). Catalysed by 5-formyltetrahydrofolate cyclo-ligase: M5D45_01040.
- 5,10-Methenyltetrahydrofolate => Tetrahydrofolate. 5'-Phosphoribosylglycinamide + 5,10-Methenyltetrahydrofolate + H2O <=> 5'-Phosphoribosyl-N-formylglycinamide + Tetrahydrofolate (R04326, EC 2.1.2.2). Catalysed by phosphoribosylglycinamide formyltransferase 1: purN (M5D45_13755).
- 10-Formyltetrahydrofolate => Tetrahydrofolate. 10-Formyltetrahydrofolate + H2O <=> Formate + Tetrahydrofolate (R00944, EC 3.5.1.10). Catalysed by formyltetrahydrofolate deformylase: purU (M5D45_10940).
- 10-Formyltetrahydrofolate <=> Tetrahydrofolate. 10-Formyltetrahydrofolate + 5'-Phosphoribosylglycinamide <=> Tetrahydrofolate + 5'-Phosphoribosyl-N-formylglycinamide (R04325, EC 2.1.2.2). Catalysed by phosphoribosylglycinamide formyltransferase 1: purN.
- 10-Formyltetrahydrofolate <=> Tetrahydrofolate. 10-Formyltetrahydrofolate + 1-(5'-Phosphoribosyl)-5-amino-4-imidazolecarboxamide <=> Tetrahydrofolate + 1-(5'-Phosphoribosyl)-5-formamido-4-imidazolecarboxamide (R04560, EC 2.1.2.3). Catalysed by phosphoribosylaminoimidazolecarboxamide formyltransferase / IMP cyclohydrolase: purH (M5D45_02310).
- Folate => Tetrahydrofolate. Tetrahydrofolate + 2 NAD+ <=> Folate + 2 NADH + 2 H+ (R00937, EC 1.5.1.3). Catalysed by dihydrofolate reductase: M5D45_11945.
- Folate => Tetrahydrofolate. Tetrahydrofolate + 2 NADP+ <=> Folate + 2 NADPH + 2 H+ (R00940, EC 1.5.1.3). Catalysed by dihydrofolate reductase: M5D45_11945.
- Folate <=> Dihydrofolate. Dihydrofolate + NAD+ <=> Folate + NADH + H+ (R02235, EC 1.5.1.3). Catalysed by dihydrofolate reductase: M5D45_11945.
- Folate <=> Dihydrofolate. Dihydrofolate + NADP+ <=> Folate + NADPH + H+ (R02236, EC 1.5.1.3). Catalysed by dihydrofolate reductase: M5D45_11945.

Other genes on the map:
- gcvP (M5D45_16995): aminomethyl-transferring glycine dehydrogenase [K00281; EC 1.4.4.2]
- lpdA (M5D45_06030): dihydrolipoyl dehydrogenase [K00382; EC 1.8.1.4]
- lpdA (M5D45_09830): dihydrolipoyl dehydrogenase [K00382; EC 1.8.1.4]
- lpdA (M5D45_21755): dihydrolipoyl dehydrogenase [K00382; EC 1.8.1.4]
- lpdA (M5D45_24865): dihydrolipoyl dehydrogenase [K00382; EC 1.8.1.4]
- M5D45_25805: dihydrolipoyl dehydrogenase [K00382; EC 1.8.1.4]
- gcvH (M5D45_16990): glycine cleavage system protein GcvH [K02437]

Name of this pathway: One carbon pool by folate - Cupriavidus campinensis
KEGG pathway ccam00670
Class: Metabolism > Metabolism of cofactors and vitamins

Modules complete in this genome:
- Tetrahydrofolate biosynthesis, GTP => THF (M00126)
- Glycine cleavage system (M00621)
